Pathway: Thiamine metabolism - Microlunatus phosphovorus
KEGG pathway mph00730
Organism: Microlunatus phosphovorus (Prokaryotes > Bacteria > Actinomycetota > Microlunatus)
Derived from the reference map by orthology, which does not show that the pathway is active here.
Class: Metabolism > Metabolism of cofactors and vitamins

Thiamine biosynthesis, prokaryotes, AIR (+ DXP/glycine) => TMP/TPP (module M00895, partly present)
(1) Sulfur-carrier protein => Adenylyl-[sulfur-carrier protein]. Reaction R07459. No gene is listed for this step.
(2) Adenylyl-[sulfur-carrier protein] => Thiocarboxy-[sulfur-carrier protein]. Reaction R07461. No gene is listed for this step.
(3) New starting compound: Glycine => Iminoglycine. Glycine + Oxygen <=> Iminoglycine + Hydrogen peroxide (R07463, EC 1.4.3.19). Catalysed by glycine oxidase: goxB (MLP_41530).
(4) 1-Deoxy-D-xylulose 5-phosphate + Iminoglycine + Thiocarboxy-[sulfur-carrier protein] => 2-[(2R,5Z)-2-Carboxy-4-methylthiazol-5(2H)-ylidene]ethyl phosphate. 1-Deoxy-D-xylulose 5-phosphate + Iminoglycine + Thiocarboxy-[sulfur-carrier protein] <=> 2-[(2R,5Z)-2-Carboxy-4-methylthiazol-5(2H)-ylidene]ethyl phosphate + Sulfur-carrier protein + 2 H2O (R10247, EC 2.8.1.10). Catalysed by thiazole synthase: thiG (MLP_41550).
(5) 2-[(2R,5Z)-2-Carboxy-4-methylthiazol-5(2H)-ylidene]ethyl phosphate => 2-(2-Carboxy-4-methylthiazol-5-yl)ethyl phosphate. Reaction R09977. No gene is listed for this step.
(6) New starting compound: Aminoimidazole ribotide => 4-Amino-2-methyl-5-(phosphooxymethyl)pyrimidine. Reaction R03472. No gene is listed for this step.
(7) 4-Amino-2-methyl-5-(phosphooxymethyl)pyrimidine => 4-Amino-5-hydroxymethyl-2-methylpyrimidine diphosphate. ATP + 4-Amino-2-methyl-5-(phosphooxymethyl)pyrimidine <=> ADP + 4-Amino-5-hydroxymethyl-2-methylpyrimidine diphosphate (R04509, EC 2.7.4.7). Catalysed by hydroxymethylpyrimidine/phosphomethylpyrimidine kinase: thiD (MLP_21050).
(8) 4-Amino-5-hydroxymethyl-2-methylpyrimidine diphosphate + 2-(2-Carboxy-4-methylthiazol-5-yl)ethyl phosphate => Thiamin monophosphate. 4-Amino-5-hydroxymethyl-2-methylpyrimidine diphosphate + 2-(2-Carboxy-4-methylthiazol-5-yl)ethyl phosphate <=> Thiamin monophosphate + Diphosphate + CO2 (R10712, EC 2.5.1.3). Catalysed by thiamine-phosphate pyrophosphorylase: thiE (MLP_41520).
(9) Thiamin monophosphate => Thiamin diphosphate. ATP + Thiamin monophosphate <=> ADP + Thiamin diphosphate (R00617, EC 2.7.4.16). Catalysed by thiamine-monophosphate kinase: thiL (MLP_21040).

Thiamine salvage pathway, HMP/HET => TMP (module M00899, partly present)
(1) 5-(2-Hydroxyethyl)-4-methylthiazole => 4-Methyl-5-(2-phosphooxyethyl)thiazole. Reaction R04448. No gene is listed for this step.
(2) New starting compound: 4-Amino-5-hydroxymethyl-2-methylpyrimidine => 4-Amino-2-methyl-5-(phosphooxymethyl)pyrimidine. ATP + 4-Amino-5-hydroxymethyl-2-methylpyrimidine <=> ADP + 4-Amino-2-methyl-5-(phosphooxymethyl)pyrimidine (R03471, EC 2.7.1.49). Catalysed by hydroxymethylpyrimidine/phosphomethylpyrimidine kinase: thiD.
(3) 4-Amino-2-methyl-5-(phosphooxymethyl)pyrimidine => 4-Amino-5-hydroxymethyl-2-methylpyrimidine diphosphate. Reaction R04509 (thiD), as in step 7 of module M00895.
(4) 4-Amino-5-hydroxymethyl-2-methylpyrimidine diphosphate + 4-Methyl-5-(2-phosphooxyethyl)thiazole => Thiamin monophosphate. 4-Amino-5-hydroxymethyl-2-methylpyrimidine diphosphate + 4-Methyl-5-(2-phosphooxyethyl)thiazole <=> Diphosphate + Thiamin monophosphate (R03223, EC 2.5.1.3). Catalysed by thiamine-phosphate pyrophosphorylase: thiE.

Further reactions
* Thiamin monophosphate => Thiamine. Thiamin monophosphate + H2O <=> Thiamine + Orthophosphate (R02135, EC 3.1.3.100). Catalysed by ribosome biogenesis GTPase / thiamine phosphate phosphatase: rsgA (MLP_30990).
* Thiamin diphosphate => Thiamin monophosphate. Thiamin diphosphate + H2O <=> Thiamin monophosphate + Orthophosphate (R00615, EC 3.6.1.-). Catalysed by ribosome biogenesis GTPase / thiamine phosphate phosphatase: rsgA.
* Thiamin diphosphate => Thiamin triphosphate. Thiamin diphosphate + ADP <=> Thiamin triphosphate + AMP (R11319, EC 2.7.4.3). Catalysed by adenylate kinase: adk (MLP_11190).
* Thiamine => 4-Amino-5-hydroxymethyl-2-methylpyrimidine + 5-(2-Hydroxyethyl)-4-methylthiazole. Thiamine + H2O <=> 4-Amino-5-hydroxymethyl-2-methylpyrimidine + 5-(2-Hydroxyethyl)-4-methylthiazole + H+ (R02133, EC 3.5.99.2). Catalysed by thiaminase (transcriptional activator TenA): MLP_01210, MLP_51630.
* 4-Amino-5-aminomethyl-2-methylpyrimidine => 4-Amino-5-hydroxymethyl-2-methylpyrimidine. 4-Amino-5-aminomethyl-2-methylpyrimidine + H2O <=> 4-Amino-5-hydroxymethyl-2-methylpyrimidine + Ammonia (R09993, EC 3.5.99.2). Catalysed by thiaminase (transcriptional activator TenA): MLP_01210, MLP_51630.
* D-Glyceraldehyde 3-phosphate + Pyruvate => 1-Deoxy-D-xylulose 5-phosphate. Pyruvate + D-Glyceraldehyde 3-phosphate <=> 1-Deoxy-D-xylulose 5-phosphate + CO2 (R05636, EC 2.2.1.7). Catalysed by 1-deoxy-D-xylulose-5-phosphate synthase: dxs (MLP_23030).
* [Enzyme]-cysteine + L-Cysteine => [Enzyme]-S-sulfanylcysteine. [Enzyme]-cysteine + L-Cysteine <=> [Enzyme]-S-sulfanylcysteine + L-Alanine (R07460, EC 2.8.1.7). Catalysed by cysteine desulfurase: MLP_29670, MLP_46760.
